Clusters of the STRING functional association network
Organism: Ensifer meliloti

Ppx/GppA phosphatase family, and Polyphosphate kinase activity: ppk2, AIL98581.1, relA, ppk, ppx
Phosphate transporter family, and PhoU-like domain superfamily: AIL98029.1, AIL98030.1, AIL98598.1, AIL98599.1, AIL99528.1
Mixed, incl. Peptide deformylase, and MerR-type HTH domain: AIL99222.1, AIL99223.1, AIL99224.1, def-2, mgtE, AIL99227.1
Mixed, incl. Adenylyl- / guanylyl cyclase, catalytic domain, and ABC transporter transmembrane region: hrpB, AIL98022.1, AIL98023.1, AIL98111.1, AIL98215.1, cpdA, AIL98323.1, AIL98324.1, mscL, AIL98400.1, AIL98434.1, AIL98671.1, AIL98709.1, AIL98801.1, AIL98854.1, AIL98943.1, AIL98981.1, AIL99011.1, AIL99406.1, glyb, AIL99420.1, AIL99422.1, alaS, AIL99690.1, AIL99691.1, AIL99829.1, AIL99830.1, AIL99870.1, AIL99991.1, AIM00011.1, AIM00034.1, AIM00037.1, AIM00038.1, AIM00039.1, AIM00040.1, AIM00041.1, AIM00042.1, AIM00235.1, AIM00236.1, AIM00237.1, AIM00238.1, AIM00239.1, AIM00240.1, AIM00399.1, AIM00556.1, AIM00574.1, AIM00717.1, AIM00722.1, AIM00734.1, AIM00803.1, AIM00815.1, AIM00829.1, AIM00933.1, AIM01081.1, ndvA, AIM01170.1, AIM01172.1, AIM01177.1, AIM01180.1, AIM01181.1
Mixed, incl. Adenylyl- / guanylyl cyclase, catalytic domain, and Tetratricopeptide repeats: hrpB, AIL98111.1, AIL98215.1, cpdA, AIL98323.1, AIL98324.1, AIL98434.1, AIL98671.1, AIL98709.1, AIL98801.1, AIL98981.1, AIL99011.1, AIL99406.1, glyb, AIL99420.1, AIL99422.1, alaS, AIL99829.1, AIL99830.1, AIL99870.1, AIL99991.1, AIM00011.1, AIM00034.1, AIM00037.1, AIM00038.1, AIM00039.1, AIM00040.1, AIM00041.1, AIM00042.1, AIM00235.1, AIM00236.1, AIM00237.1, AIM00238.1, AIM00239.1, AIM00240.1, AIM00399.1, AIM00556.1, AIM00574.1, AIM00717.1, AIM00722.1, AIM00734.1, AIM00803.1, AIM00815.1, AIM00829.1, AIM00933.1, AIM01081.1, AIM01170.1, AIM01172.1, AIM01177.1, AIM01180.1, AIM01181.1
Mixed, incl. Adenylyl- / guanylyl cyclase, catalytic domain, and Tetratricopeptide repeats: hrpB, AIL98111.1, AIL98215.1, cpdA, AIL98323.1, AIL98324.1, AIL98434.1, AIL98671.1, AIL98709.1, AIL98801.1, AIL98981.1, AIL99011.1, AIL99406.1, glyb, AIL99420.1, AIL99422.1, alaS, AIL99829.1, AIL99830.1, AIL99870.1, AIL99991.1, AIM00011.1, AIM00034.1, AIM00037.1, AIM00038.1, AIM00039.1, AIM00040.1, AIM00041.1, AIM00042.1, AIM00235.1, AIM00236.1, AIM00237.1, AIM00238.1, AIM00239.1, AIM00240.1, AIM00399.1, AIM00556.1, AIM00574.1, AIM00717.1, AIM00722.1, AIM00734.1, AIM00803.1, AIM00815.1, AIM00829.1, AIM00933.1, AIM01081.1
Mixed, incl. Adenylyl- / guanylyl cyclase, catalytic domain, and Tetratricopeptide repeats: hrpB, AIL98111.1, AIL98215.1, cpdA, AIL98323.1, AIL98324.1, AIL98434.1, AIL98671.1, AIL98709.1, AIL98801.1, AIL98981.1, AIL99011.1, AIL99406.1, glyb, AIL99420.1, AIL99422.1, alaS, AIL99829.1, AIL99830.1, AIL99870.1, AIL99991.1, AIM00011.1, AIM00034.1, AIM00399.1, AIM00556.1, AIM00574.1, AIM00717.1, AIM00722.1, AIM00734.1, AIM00803.1, AIM00815.1, AIM00829.1, AIM00933.1, AIM01081.1
Adenylyl- / guanylyl cyclase, catalytic domain, and Cyclic nucleotide-binding domain: AIL98111.1, cpdA, AIL98323.1, AIL98324.1, AIL98434.1, AIL99011.1, AIL99420.1, AIL99830.1, AIL99870.1, AIM00011.1, AIM00399.1, AIM00717.1, AIM00803.1, AIM00829.1, AIM00933.1, AIM01081.1
Adenylyl- / guanylyl cyclase, catalytic domain: AIL98111.1, cpdA, AIL98323.1, AIL98434.1, AIL99011.1, AIL99830.1, AIM00399.1, AIM00717.1, AIM00803.1, AIM00933.1
Adenylyl- / guanylyl cyclase, catalytic domain: AIL99011.1, AIM00399.1, AIM00717.1, AIM00803.1, AIM00933.1
Mixed, incl. Rotamase, and Tetratricopeptide repeat: hrpB, AIL98215.1, AIL98671.1, AIL98709.1, AIL98981.1, AIL99406.1, glyb, AIL99422.1, alaS, AIL99991.1, AIM00034.1, AIM00556.1, AIM00574.1, AIM00722.1, AIM00734.1, AIM00815.1
Mixed, incl. Tetratricopeptide repeat, and DHHA1 domain: hrpB, AIL98215.1, AIL98671.1, AIL98709.1, AIL99422.1, alaS, AIL99991.1, AIM00034.1, AIM00556.1, AIM00734.1, AIM00815.1
Mixed, incl. DHHA1 domain, and WD40/YVTN repeat-like-containing domain superfamily: AIL98709.1, AIL99422.1, alaS, AIM00734.1, AIM00815.1
Rotamase, and ABC transporter Uup, C-terminal: AIL98981.1, AIL99406.1, glyb, AIM00574.1, AIM00722.1
Mixed, incl. YcaO-like domain, and Lipid degradation: AIM00037.1, AIM00038.1, AIM00039.1, AIM00040.1, AIM00041.1, AIM00042.1, AIM00235.1, AIM00236.1, AIM00237.1, AIM00238.1, AIM00239.1, AIM00240.1
Mixed, incl. YcaO-like domain, and Cyclase activity: AIM00037.1, AIM00038.1, AIM00039.1, AIM00040.1, AIM00041.1
Mixed, incl. YcaO-like domain, and Signal transduction response regulator, C-terminal effector: AIM00235.1, AIM00236.1, AIM00237.1, AIM00238.1, AIM00239.1
GMC oxidoreductase, and Transcriptional regulator LacI/GalR-like, sensor domain: AIM01170.1, AIM01172.1, AIM01177.1, AIM01180.1, AIM01181.1
ABC transporter transmembrane region, and Lysozyme inhibitor activity: AIL98022.1, AIL98023.1, AIL98854.1, AIL98943.1, AIL99690.1, AIL99691.1
Mixed, incl. Alanine racemase, N-terminal, and Coproporphyrinogen oxidase activity: AIL98227.1, rdgB, AIL98229.1, AIM01024.1, AIM01204.1
Citrate cycle (TCA cycle), and Oxidoreductase complex: pckA, purU, AIL98248.1, AIL98299.1, AIL98300.1, AIL98757.1, pdhA, AIL99270.1, AIL99271.1, lpdA, gltA, AIL99663.1, AIL99707.1, fumC, AIM00874.1, AIM00875.1, AIM00876.1, lpdA-2, purU-2, fdsD, fdsC, AIM00946.1, AIM00947.1, AIM00948.1, AIM00949.1, AIM00950.1, AIM00986.1, odhB, sucA, sucD, sucC, mdh, AIM01007.1, AIM01008.1, sdhD, sdhC, acnA, pyc
Citrate cycle (TCA cycle), and Oxidoreductase activity, acting on the aldehyde or oxo group of donors, disulfide as acceptor: AIL98299.1, AIL98300.1, pdhA, AIL99270.1, AIL99271.1, lpdA, gltA, AIL99663.1, AIM00874.1, AIM00875.1, AIM00876.1, lpdA-2, AIM00986.1, odhB, sucA, sucD, sucC, AIM01007.1, AIM01008.1, sdhD, sdhC, acnA
Oxidoreductase activity, acting on the aldehyde or oxo group of donors, disulfide as acceptor, and Dihydrolipoyl dehydrogenase activity: AIL98299.1, AIL98300.1, pdhA, AIL99270.1, AIL99271.1, lpdA, AIM00874.1, AIM00875.1, AIM00876.1, lpdA-2, AIM00986.1, odhB, sucA
Lipoyl, and Dihydrolipoyl dehydrogenase activity: pdhA, AIL99270.1, AIL99271.1, lpdA, AIM00986.1, odhB, sucA
Succinate dehydrogenase activity, and CoA-ligase: sucD, sucC, AIM01007.1, AIM01008.1, sdhD, sdhC
Mixed, incl. Malate dehydrogenase activity, and Formyltetrahydrofolate deformylase: pckA, purU, AIL98248.1, AIL98757.1, AIL99707.1, fumC, purU-2, fdsD, fdsC, AIM00946.1, AIM00947.1, AIM00948.1, AIM00949.1, AIM00950.1, mdh, pyc
Malate dehydrogenase activity, and Formyltetrahydrofolate deformylase: purU, AIL98248.1, AIL99707.1, fumC, purU-2, mdh
Ribosome: rpsO, infC, rpmI, rplT, rpsT, rpmH, infA, smpB, rplI, rpsR, rpsF, rpsI, rplM, rpmG, tuf, rplK, rplA, rplJ, rplL, rpsL, rpsG, fusA, tuf-2, rpsJ, rplC, rplD, rplW, rplB, rpsS, rplV, rpsC, rplP, rpmC, rpsQ, rplN, rplX, rplE, rpsN, rpsH, rplF, rplR, rpsE, rpmD, rplO, secY, rpsM, rpsK, rpoA, rplQ, rpsB, rpsD, rplY, rpmB, rpmE, rpmJ, rplU, rpmA, rpsP, rplS, rpmF
NADH dehydrogenase complex, and Formate metabolic process: fdsD, fdsC, AIM00946.1, AIM00948.1, AIM00949.1
Pentose phosphate pathway, and Glycolysis: AIL97953.1, glk, gpmA, rbsK, pgi, edd, pgl, zwf, tpiA, eno, AIL99568.1, AIL99569.1, AIL99627.1, rpiA, gndA, pfp, prs, AIM00355.1, tkt, tkt-2, gapA, pgk, AIM00715.1, pyk, AIM00787.1, glgB, glgC, glgA, AIM00791.1, glgX, AIM00793.1, AIM00794.1, AIM00828.1, fsa, AIM01060.1
Pentose phosphate pathway, and Glycolysis: AIL97953.1, glk, gpmA, rbsK, pgi, edd, pgl, zwf, tpiA, eno, AIL99568.1, AIL99569.1, AIL99627.1, rpiA, gndA, pfp, prs, AIM00355.1, tkt, tkt-2, gapA, pgk, AIM00715.1, pyk, AIM00828.1, fsa, AIM01060.1
Carbon fixation in photosynthetic organisms, and Glycolysis: AIL97953.1, gpmA, rbsK, pgi, tpiA, eno, AIL99568.1, AIL99569.1, AIL99627.1, rpiA, pfp, prs, tkt, tkt-2, gapA, pgk, AIM00715.1, pyk, fsa
Glycolytic process, and Pentose shunt: gpmA, pgi, tpiA, eno, pfp, tkt, tkt-2, gapA, pgk, AIM00715.1, pyk, fsa
Glycolysis: gpmA, tpiA, eno, gapA, pgk, AIM00715.1, pyk
Transketolase family, and Pentose shunt: pgi, pfp, tkt, tkt-2, fsa
Ribosome: rpsO, rpmI, rplT, rpsT, rpmH, rplI, rpsR, rpsF, rpsI, rplM, rpmG, rplK, rplA, rplJ, rplL, rpsL, rpsG, fusA, rpsJ, rplC, rplD, rplW, rplB, rpsS, rplV, rpsC, rplP, rpmC, rpsQ, rplN, rplX, rplE, rpsN, rpsH, rplF, rplR, rpsE, rpmD, rplO, secY, rpsM, rpsK, rpoA, rplQ, rpsB, rpsD, rplY, rpmB, rpmE, rpmJ, rplU, rpmA, rpsP, rplS, rpmF
Ribosome: rpsO, rpmI, rplT, rplI, rpsR, rpsF, rpsI, rplM, rplK, rplA, rplJ, rplL, rpsL, rpsG, fusA, rpsJ, rplC, rplD, rplW, rplB, rpsS, rplV, rpsC, rplP, rpmC, rpsQ, rplN, rplX, rplE, rpsN, rpsH, rplF, rplR, rpsE, rpmD, rplO, secY, rpsM, rpsK, rpoA, rplQ, rpsB, rpsD, rplY, rpmJ, rplU, rpmA, rpsP, rplS, rpmF
Gluconate utilization, and Pentose-phosphate shunt: edd, pgl, zwf, gndA, AIM00355.1, AIM00828.1
Ribosome: rpsO, rpmI, rplT, rplI, rpsR, rpsF, rpsI, rplM, rplK, rplA, rplJ, rplL, rpsL, rpsG, fusA, rpsJ, rplC, rplD, rplW, rplB, rpsS, rplV, rpsC, rplP, rpmC, rpsQ, rplN, rplX, rplE, rpsN, rpsH, rplF, rplR, rpmD, rplO, rpsM, rplQ, rpsB, rpsD, rpmJ, rplU, rpmA, rpsP, rplS, rpmF
Glycogen metabolic process, and Alpha-D-phosphohexomutase, C-terminal: AIM00787.1, glgB, glgC, glgA, AIM00791.1, glgX
